A KEGG organism pathway
Organism: Thiomonas intermedia (Prokaryotes > Bacteria > Betaproteobacteria > Thiomonas)
The steps and any description are KEGG's general ones. This genome's genes are matched to them by orthology.

Reaction sequence 1 (genes listed for only part of it):
1) D-Glyceraldehyde 3-phosphate + Pyruvate <=> 1-Deoxy-D-xylulose 5-phosphate. Pyruvate + D-Glyceraldehyde 3-phosphate <=> 1-Deoxy-D-xylulose 5-phosphate + CO2 (R05636, EC 2.2.1.7). Catalysed by 1-deoxy-D-xylulose-5-phosphate synthase: Tint_1615.
2) 1-Deoxy-D-xylulose 5-phosphate => 2-C-Methyl-D-erythritol 4-phosphate. 2-C-Methyl-D-erythritol 4-phosphate + NADP+ <=> 1-Deoxy-D-xylulose 5-phosphate + NADPH + H+ (R05688, EC 1.1.1.267). Catalysed by 1-deoxy-D-xylulose-5-phosphate reductoisomerase: Tint_2134.
3) 2-C-Methyl-D-erythritol 4-phosphate => 4-(Cytidine 5'-diphospho)-2-C-methyl-D-erythritol. 2-C-Methyl-D-erythritol 4-phosphate + CTP <=> 4-(Cytidine 5'-diphospho)-2-C-methyl-D-erythritol + Diphosphate (R05633, EC 2.7.7.60). Catalysed by 2-C-methyl-D-erythritol 4-phosphate cytidylyltransferase: Tint_1689.
4) 4-(Cytidine 5'-diphospho)-2-C-methyl-D-erythritol => 2-Phospho-4-(cytidine 5'-diphospho)-2-C-methyl-D-erythritol. 4-(Cytidine 5'-diphospho)-2-C-methyl-D-erythritol + ATP <=> 2-Phospho-4-(cytidine 5'-diphospho)-2-C-methyl-D-erythritol + ADP (R05634, EC 2.7.1.148). Catalysed by 4-diphosphocytidyl-2-C-methyl-D-erythritol kinase: Tint_0346.
5) 2-Phospho-4-(cytidine 5'-diphospho)-2-C-methyl-D-erythritol => 2-C-Methyl-D-erythritol 2,4-cyclodiphosphate. 2-Phospho-4-(cytidine 5'-diphospho)-2-C-methyl-D-erythritol <=> 2-C-Methyl-D-erythritol 2,4-cyclodiphosphate + CMP (R05637, EC 4.6.1.12). Catalysed by 2-C-methyl-D-erythritol 2,4-cyclodiphosphate synthase: Tint_1688.
6) 2-C-Methyl-D-erythritol 2,4-cyclodiphosphate => 1-Hydroxy-2-methyl-2-butenyl 4-diphosphate. 2-C-Methyl-D-erythritol 2,4-cyclodiphosphate + 2 Reduced ferredoxin <=> 1-Hydroxy-2-methyl-2-butenyl 4-diphosphate + H2O + 2 Oxidized ferredoxin (R08689, EC 1.17.7.1). Catalysed by (E)-4-hydroxy-3-methylbut-2-enyl-diphosphate synthase: Tint_1774. Alternatively: 1-Hydroxy-2-methyl-2-butenyl 4-diphosphate + H2O + Oxidized flavodoxin <=> 2-C-Methyl-D-erythritol 2,4-cyclodiphosphate + Reduced flavodoxin (R10859, EC 1.17.7.3). Catalysed by (E)-4-hydroxy-3-methylbut-2-enyl-diphosphate synthase: Tint_1774.
7) 1-Hydroxy-2-methyl-2-butenyl 4-diphosphate => Isopentenyl diphosphate. 1-Hydroxy-2-methyl-2-butenyl 4-diphosphate + 2 Reduced ferredoxin + 2 H+ <=> Isopentenyl diphosphate + 2 Oxidized ferredoxin + H2O (R05884, EC 1.17.7.4). Catalysed by 4-hydroxy-3-methylbut-2-en-1-yl diphosphate reductase: Tint_1647.
8) Isopentenyl diphosphate <=> Dimethylallyl diphosphate. Reaction R01123. No gene is listed for this step.

Reaction sequence 2 (genes listed for only part of it):
1) Dimethylallyl diphosphate + Isopentenyl diphosphate => Geranyl diphosphate. Dimethylallyl diphosphate + Isopentenyl diphosphate <=> Diphosphate + Geranyl diphosphate (R01658, EC 2.5.1.1). Catalysed by farnesyl diphosphate synthase: Tint_1617.
2) Geranyl diphosphate + Isopentenyl diphosphate => trans,trans-Farnesyl diphosphate. Geranyl diphosphate + Isopentenyl diphosphate <=> Diphosphate + trans,trans-Farnesyl diphosphate (R02003, EC 2.5.1.10). Catalysed by farnesyl diphosphate synthase: Tint_1617.
3) trans,trans-Farnesyl diphosphate + Isopentenyl diphosphate => Geranylgeranyl diphosphate. Reaction R02061. No gene is listed for this step.

Further reactions:
Acetyl-CoA <=> Acetoacetyl-CoA. 2 Acetyl-CoA <=> CoA + Acetoacetyl-CoA (R00238, EC 2.3.1.16, 2.3.1.9). Catalysed by acetyl-CoA C-acetyltransferase: Tint_1316, Tint_2730, Tint_1594.
trans-Anhydromevalonate 5-phosphate => Isopentenyl phosphate. trans-Anhydromevalonate 5-phosphate <=> Isopentenyl phosphate + CO2 (R12895, EC 4.1.1.126). Catalysed by flavin prenyltransferase: Tint_2632.
1-Hydroxy-2-methyl-2-butenyl 4-diphosphate => Dimethylallyl diphosphate. Dimethylallyl diphosphate + 2 Oxidized ferredoxin + H2O <=> 1-Hydroxy-2-methyl-2-butenyl 4-diphosphate + 2 Reduced ferredoxin + 2 H+ (R08210, EC 1.17.7.4). Catalysed by 4-hydroxy-3-methylbut-2-en-1-yl diphosphate reductase: Tint_1647.
trans,trans-Farnesyl diphosphate => di-trans,poly-cis-Undecaprenyl diphosphate. trans,trans-Farnesyl diphosphate + 8 Isopentenyl diphosphate <=> di-trans,poly-cis-Undecaprenyl diphosphate + 8 Diphosphate (R06447, EC 2.5.1.31). Catalysed by undecaprenyl diphosphate synthase: Tint_2136.
trans,trans-Farnesyl diphosphate => all-trans-Octaprenyl diphosphate. trans,trans-Farnesyl diphosphate + 5 Isopentenyl diphosphate <=> all-trans-Octaprenyl diphosphate + 5 Diphosphate (R09248, EC 2.5.1.90). Catalysed by octaprenyl-diphosphate synthase: Tint_0510.
S-Farnesyl protein => Protein C-terminal S-farnesyl-L-cysteine. S-Farnesyl protein + H2O <=> Protein C-terminal S-farnesyl-L-cysteine + Peptide (R09845, EC 3.4.24.84). Catalysed by STE24 endopeptidase: Tint_0938.

This pathway is Terpenoid backbone biosynthesis - Thiomonas intermedia.
KEGG pathway tin00900
Class: Metabolism > Metabolism of terpenoids and polyketides

Terpenoids, also known as isoprenoids, are a large class of natural products consisting of isoprene (C5) units. There are two biosynthetic pathways, the mevalonate pathway and the non-mevalonate pathway or the MEP/DOXP pathway, for the terpenoid building blocks: isopentenyl diphosphate (IPP) and dimethylallyl diphosphate (DMAPP). The action of prenyltransferases then generates higher-order building blocks: geranyl diphosphate (GPP), farsenyl diphosphate (FPP), and geranylgeranyl diphosphate (GGPP), which are the precursors of monoterpenoids (C10), sesquiterpenoids (C15), and diterpenoids (C20), respectively. Condensation of these building blocks gives rise to the precursors of sterols (C30) and carotenoids (C40). The MEP/DOXP pathway is absent in higher animals and fungi, but in green plants the MEP/DOXP and mevalonate pathways co-exist in separate cellular compartments. The MEP/DOXP pathway, operating in the plastids, is responsible for the formation of essential oil monoterpenes and linalyl acetate, some sesquiterpenes, diterpenes, and carotenoids and phytol. The mevalonate pathway, operating in the cytosol, gives rise to triterpenes, sterols, and most sesquiterpenes.
